Thyroid hormone biosynthesis in Molossus molossus

Class: Hormone biosynthesis. Proteins placed by automatic annotation (unreviewed entries).

Member: NAD(P)H oxidase (H2O2-forming) (EC 1.6.3.1). Genes: HJG59_008009 (A0A7J8JY10)
  NADPH + O2 + H(+) = H2O2 + NADP(+) [RHEA:11260]
  NADH + O2 + H(+) = H2O2 + NAD(+) [RHEA:11264]
Member: iodide peroxidase (EC 1.11.1.8). Genes: HJG59_018659 (A0A7J8E522)
  2 iodide + H2O2 + 2 H(+) = diiodine + 2 H2O [RHEA:23336]
  [thyroglobulin]-3-iodo-L-tyrosine + iodide + H2O2 + H(+) = [thyroglobulin]-3,5-diiodo-L-tyrosine + 2 H2O [RHEA:48960]
  2 [thyroglobulin]-3,5-diiodo-L-tyrosine + H2O2 = [thyroglobulin]-L-thyroxine + [thyroglobulin]-dehydroalanine + 2 H2O [RHEA:48964]
  [thyroglobulin]-L-tyrosine + iodide + H2O2 + H(+) = [thyroglobulin]-3-iodo-L-tyrosine + 2 H2O [RHEA:48956]
  [thyroglobulin]-3-iodo-L-tyrosine + [thyroglobulin]-3,5-diiodo-L-tyrosine + H2O2 = [thyroglobulin]-3,3',5-triiodo-L-thyronine + [thyroglobulin]-dehydroalanine + 2 H2O [RHEA:48968]
